A KEGG organism pathway
Organism: Amylibacter sp. IMCC11727 (Prokaryotes > Bacteria > Alphaproteobacteria > Amylibacter)
Genes are placed on KEGG's reference pathway by orthology. The organism may not use every step.
Only part of this genome's gene assignments is listed here.

Reaction sequence 1 (genes listed for only part of it):
(1) Acetyl-CoA => Pyruvate. Reaction R01196 or R10866.
(2) Pyruvate => Phosphoenolpyruvate. ATP + Pyruvate + Orthophosphate <=> AMP + Phosphoenolpyruvate + Diphosphate (R00206, EC 2.7.9.1). Catalysed by pyruvate, orthophosphate dikinase: QBD29_12165.
(3) Phosphoenolpyruvate => Oxaloacetate. Reaction R00345.
* Alternative to steps 2-3: Pyruvate => Oxaloacetate. ATP + Pyruvate + HCO3- <=> ADP + Orthophosphate + Oxaloacetate (R00344, EC 6.4.1.1). Catalysed by pyruvate carboxylase: pyc (QBD29_05975).
(4) Oxaloacetate => (S)-Malate. (S)-Malate + NAD+ <=> Oxaloacetate + NADH + H+ (R00342, EC 1.1.1.37). Catalysed by malate dehydrogenase: mdh (QBD29_06830).
(5) (S)-Malate <=> Fumarate. (S)-Malate <=> Fumarate + H2O (R01082, EC 4.2.1.2). Catalysed by fumarate hydratase, class II: fumC (QBD29_11880).
(6) Fumarate <=> Succinate. Quinone + Succinate <=> Hydroquinone + Fumarate (R02164, EC 1.3.5.1). Catalysed by succinate dehydrogenase flavoprotein subunit: sdhA (QBD29_06875); succinate dehydrogenase cytochrome b subunit: sdhC (QBD29_06865); succinate dehydrogenase membrane anchor subunit: sdhD (QBD29_06870).
(7) Succinate => Succinyl-CoA. ATP + Succinate + CoA <=> ADP + Orthophosphate + Succinyl-CoA (R00405, EC 6.2.1.5). Catalysed by succinyl-CoA synthetase alpha subunit: sucD (QBD29_08505); succinyl-CoA synthetase beta subunit: sucC (QBD29_08515).
(8) Succinyl-CoA => 2-Oxoglutarate. Reaction R01197.
(9) 2-Oxoglutarate => Isocitrate. Reaction R00267.
(10) Isocitrate => cis-Aconitate. Isocitrate <=> cis-Aconitate + H2O (R01900, EC 4.2.1.3). Catalysed by aconitate hydratase A / 2-methylisocitrate dehydratase: acnA (QBD29_08850).
(11) cis-Aconitate => Citrate. Citrate <=> cis-Aconitate + H2O (R01325, EC 4.2.1.3). Catalysed by aconitate hydratase A / 2-methylisocitrate dehydratase: acnA.
(12) Citrate => (3S)-Citryl-CoA. Reaction R01322.
(13) (3S)-Citryl-CoA => Oxaloacetate + Acetyl-CoA. Reaction R00354.

Further reactions:
* Acetyl-CoA => Malonyl-CoA. ATP + Acetyl-CoA + HCO3- <=> ADP + Orthophosphate + Malonyl-CoA (R00742, EC 6.4.1.2). Catalysed by acetyl-CoA carboxylase, biotin carboxylase subunit: accC (QBD29_10705); acetyl-CoA carboxylase carboxyl transferase subunit alpha: QBD29_03565; acetyl-CoA carboxylase carboxyl transferase subunit beta: accD (QBD29_00880); acetyl-CoA carboxylase biotin carboxyl carrier protein: accB (QBD29_10700).
* (S)-Methylmalonyl-CoA => (R)-Methylmalonyl-CoA. (R)-Methylmalonyl-CoA <=> (S)-Methylmalonyl-CoA (R02765, EC 5.1.99.1). Catalysed by methylmalonyl-CoA/ethylmalonyl-CoA epimerase: mce (QBD29_06355).
* (R)-Methylmalonyl-CoA <=> Succinyl-CoA (R00833, EC 5.4.99.2). Catalysed by methylmalonyl-CoA mutase: scpA (QBD29_10845).
* L-Malyl-CoA <=> Acetyl-CoA + Glyoxylate (R00473, EC 4.1.3.24). Catalysed by malyl-CoA/(S)-citramalyl-CoA lyase: QBD29_03580.
* Propanoyl-CoA => L-erythro-3-Methylmalyl-CoA. Propanoyl-CoA + Glyoxylate <=> L-erythro-3-Methylmalyl-CoA (R00934, EC 4.1.3.24). Catalysed by malyl-CoA/(S)-citramalyl-CoA lyase: QBD29_03580.
* L-erythro-3-Methylmalyl-CoA => 2-Methylfumaryl-CoA. L-erythro-3-Methylmalyl-CoA <=> 2-Methylfumaryl-CoA + H2O (R05076, EC 4.2.1.148). Catalysed by 2-methylfumaryl-CoA hydratase: QBD29_06855.
* (3S)-Citramalyl-CoA <=> Acetyl-CoA + Pyruvate (R00237, EC 4.1.3.25). Catalysed by malyl-CoA/(S)-citramalyl-CoA lyase: QBD29_03580.
* Acetoacetyl-CoA => Acetyl-CoA. 2 Acetyl-CoA <=> CoA + Acetoacetyl-CoA (R00238, EC 2.3.1.9). Catalysed by acetyl-CoA C-acetyltransferase: QBD29_04645, QBD29_06245, QBD29_16270, QBD29_16570.
* 10-Formyltetrahydrofolate => 5,10-Methenyltetrahydrofolate. 5,10-Methenyltetrahydrofolate + H2O <=> 10-Formyltetrahydrofolate + H+ (R01655, EC 3.5.4.9). Catalysed by methylenetetrahydrofolate dehydrogenase (NADP+) / methenyltetrahydrofolate cyclohydrolase: folD (QBD29_05345).
* 5,10-Methenyltetrahydrofolate => 5,10-Methylenetetrahydrofolate. 5,10-Methylenetetrahydrofolate + NADP+ <=> 5,10-Methenyltetrahydrofolate + NADPH (R01220, EC 1.5.1.5). Catalysed by methylenetetrahydrofolate dehydrogenase (NADP+) / methenyltetrahydrofolate cyclohydrolase: folD.
* Acetyl-CoA <=> Acetyl phosphate. Acetyl-CoA + Orthophosphate <=> CoA + Acetyl phosphate (R00230, EC 2.3.1.8). Catalysed by phosphate acetyltransferase: QBD29_12865.
* Acetate => Acetyl-CoA. ATP + Acetate + CoA <=> AMP + Diphosphate + Acetyl-CoA (R00235, EC 6.2.1.1). Catalysed by acetyl-CoA synthetase: acs (QBD29_03970), QBD29_11460.

This pathway is Carbon fixation pathways in prokaryotes - Amylibacter sp. IMCC11727.
KEGG pathway amyl00720
Class: Metabolism > Energy metabolism
